superpathway of acetyl-CoA biosynthesis

Organism: Panicum virgatum
Source: SwitchgrassCyc enzyme list, placed on PMN pathways by enzyme name (computationally predicted pathway/genome database)

Identifier: PWY-5173
Pathway class: Acetyl-CoA Biosynthesis
Sub-pathways: acetyl-CoA biosynthesis III (from citrate); pyruvate decarboxylation to acetyl CoA
Linked pathways: pyruvate -> Calvin-Benson-Bassham cycle -> glycolysis IV (plant cytosol)
Evidence in the reference record: curator inference

Summary (from the reference record of this pathway):
Acetyl-CoA is a central metabolite that plays important roles in many aspects of metabolism. In plant cells, there are at least four distinct acetyl-CoA pools in different subcellular compartments, the cytosol, the mitochondrion, the plastid, and the microbody. Each pool is used in the biosynthesis of distinct metabolites in the corresponding subcellular location. The cytosolic acetyl-CoAs are substrates for the synthesis of many secondary metabolites including flavonoids and terpenoids, and very long chain fatty acids which are themselves substrates for storage lipids and cuticle waxes. The mitochondrial acetyl-CoAs feed into the TCA cycle for the generation of energy and reducing power. The plastid acetyl-CoAs serve as precursors of de novo fatty acid biosynthesis. In the glyoxysome, acetyl-CoAs generated from the breakdown of storage lipids are converted to carbohydrates via the glyoxylate cycle and gluconeogenesis. Research advances in the recent years have addressed questions concerning where the individual acetyl-CoA pools are made from, especially for the mitochondrial, plastid and cytosolic pools. In the mitochondrion and plastid, acetyl-CoA is derived from pyruvate by pyruvate dehydrogenase complex composed of three enzyme activities, pyruvate dehydrogenase, dihydrolipoyl acetyltransferase, and dihydrolipoyl dehydrogenase. Pyruvate is generated from glycolysis in the cytosol which then enters the mitochondrion. In the plastid, pyruvate is generated from the Calvin cycle. Plants have two forms of pyruvate dehydrogenase complex, one in the plastid and the other in the mitochondrion. The two complexes differ in many aspects of enzyme characteristics and regulations. In the cytosol, acetyl-CoA is generated from citrate, which itself is derived from the TCA cycle and exported out of the mitochondrion. The conversion of citrate to acetyl-CoA is catalyzed by citrate-ATP lyase. This enzyme activity has only been detected in plants and vertebrates.

Reaction steps:
[acetyl-CoA biosynthesis III (from citrate)]
1. citrate + coenzyme A + ATP => oxaloacetate + acetyl-CoA + phosphate + ADP (EC 2.3.3.8; ATP-CITRATE-PRO-S--LYASE-RXN)
   enzyme: ATP-citrate synthase, encoded by Pavir.8KG391200, Pavir.5NG212200, Pavir.3KG517000, Pavir.5KG190000, Pavir.8NG310300
[pyruvate decarboxylation to acetyl CoA]
2. coenzyme A + a [pyruvate dehydrogenase E2 protein] N6-S-acetyldihydrolipoyl-L-lysine => acetyl-CoA + a [pyruvate dehydrogenase E2 protein] N6-dihydrolipoyl-L-lysine (EC 2.3.1.12; RXN0-1133)
   enzyme: lipoate acetyltransferase, encoded by Pavir.6NG137700, Pavir.1NG003100, Pavir.2KG297000, Pavir.5NG077100, Pavir.9KG404749, Pavir.3NG073280, Pavir.6KG269100, Pavir.3KG054200, Pavir.1KG006200, Pavir.9NG064823, Pavir.2NG321600
   follows step 4
3. a [pyruvate dehydrogenase E2 protein] N6-dihydrolipoyl-L-lysine + NAD+ => a [pyruvate dehydrogenase E2 protein] N6-lipoyl-L-lysine + NADH + H+ (EC 1.8.1.4; RXN0-1132)
   enzyme: dihydrolipoamide dehydrogenase, encoded by Pavir.8KG072600, Pavir.5NG346200, Pavir.5NG341900, Pavir.3NG248591, Pavir.3NG220375, Pavir.3KG220454, Pavir.3KG173800, Pavir.5KG256200, Pavir.8NG050700, Pavir.5KG260300
4. pyruvate + a [pyruvate dehydrogenase E2 protein] N6-lipoyl-L-lysine + H+ => a [pyruvate dehydrogenase E2 protein] N6-S-acetyldihydrolipoyl-L-lysine + CO2 (EC 1.2.4.1; RXN0-1134)
   enzyme: pyruvate:[dihydrolipoyllysine-residue acetyltransferase]-lipoyllysine 2-oxidoreductase, encoded by Pavir.2NG424600, Pavir.4KG192300, Pavir.2KG203311, Pavir.6NG332200, Pavir.1NG535300, Pavir.3NG277500, Pavir.9KG379366, Pavir.9KG071700, Pavir.6KG383054, Pavir.3KG548100, Pavir.1KG511300, Pavir.9NG185500, Pavir.9NG022973, Pavir.4NG109400

Genes (40): Pavir.8KG391200, Pavir.5NG212200, Pavir.3KG517000, Pavir.5KG190000, Pavir.8NG310300, Pavir.6NG137700, Pavir.1NG003100, Pavir.2KG297000, Pavir.5NG077100, Pavir.9KG404749, Pavir.3NG073280, Pavir.6KG269100, Pavir.3KG054200, Pavir.1KG006200, Pavir.9NG064823, Pavir.2NG321600, Pavir.8KG072600, Pavir.5NG346200, Pavir.5NG341900, Pavir.3NG248591, Pavir.3NG220375, Pavir.3KG220454, Pavir.3KG173800, Pavir.5KG256200, Pavir.8NG050700, Pavir.5KG260300, Pavir.2NG424600, Pavir.4KG192300, Pavir.2KG203311, Pavir.6NG332200, Pavir.1NG535300, Pavir.3NG277500, Pavir.9KG379366, Pavir.9KG071700, Pavir.6KG383054, Pavir.3KG548100, Pavir.1KG511300, Pavir.9NG185500, Pavir.9NG022973, Pavir.4NG109400
